# Vitamin B6 metabolism - Micromonospora profundi
KEGG pathway mprn00750
Organism: Micromonospora profundi (Prokaryotes > Bacteria > Actinomycetota > Micromonospora)
Genes are placed on KEGG's reference pathway by orthology. The organism may not use every step.
Only part of this genome's gene assignments is listed here.
Class: Metabolism > Metabolism of cofactors and vitamins

[Reactions]
  2-Oxo-3-hydroxy-4-phosphobutanoate <=> O-Phospho-4-hydroxy-L-threonine. O-Phospho-4-hydroxy-L-threonine + 2-Oxoglutarate <=> 2-Oxo-3-hydroxy-4-phosphobutanoate + L-Glutamate (R05085, EC 2.6.1.52). Catalysed by phosphoserine aminotransferase: serC (Q3V37_04615).
  Pyridoxine phosphate => Pyridoxal phosphate. Pyridoxine phosphate + Oxygen <=> Hydrogen peroxide + Pyridoxal phosphate (R00278, EC 1.4.3.5). Catalysed by pyridoxamine 5'-phosphate oxidase: pdxH (Q3V37_04605).
  D-Ribose 5-phosphate + D-Glyceraldehyde 3-phosphate + L-Glutamine => Pyridoxal phosphate. D-Ribose 5-phosphate + D-Glyceraldehyde 3-phosphate + L-Glutamine <=> Pyridoxal phosphate + L-Glutamate + 3 H2O + Orthophosphate (R10089, EC 4.3.3.6). Catalysed by pyridoxal 5'-phosphate synthase pdxS subunit: pdxS (Q3V37_27120); pyridoxal 5'-phosphate synthase pdxT subunit: pdxT (Q3V37_27115).
  O-Phospho-4-hydroxy-L-threonine => 4-Hydroxy-L-threonine. O-Phospho-4-hydroxy-L-threonine + H2O <=> 4-Hydroxy-L-threonine + Orthophosphate (R05086, EC 4.2.3.1). Catalysed by threonine synthase: Q3V37_01480, thrC (Q3V37_09195), thrC (Q3V37_12165).
  Pyridoxine <=> Pyridoxal. Pyridoxine + NADP+ <=> Pyridoxal + NADPH + H+ (R01708, EC 1.1.1.65). Catalysed by pyridoxine 4-dehydrogenase: Q3V37_16280, Q3V37_22915, Q3V37_27940.
  Pyridoxal => Pyridoxal phosphate. ATP + Pyridoxal <=> ADP + Pyridoxal phosphate (R00174, EC 2.7.1.35). Catalysed by pyridoxine kinase: pdxY (Q3V37_19510).
  Pyridoxine <=> Pyridoxal. Pyridoxine + Oxygen <=> Pyridoxal + Hydrogen peroxide (R01711, EC 1.4.3.5). Catalysed by pyridoxamine 5'-phosphate oxidase: pdxH.
  Pyridoxine => Pyridoxine phosphate. ATP + Pyridoxine <=> ADP + Pyridoxine phosphate (R01909, EC 2.7.1.35). Catalysed by pyridoxine kinase: pdxY.
  Pyridoxamine phosphate => Pyridoxal phosphate. Pyridoxamine phosphate + H2O + Oxygen <=> Pyridoxal phosphate + Ammonia + Hydrogen peroxide (R00277, EC 1.4.3.5). Catalysed by pyridoxamine 5'-phosphate oxidase: pdxH.
  Pyridoxamine <=> Pyridoxal. Pyridoxamine + H2O + Oxygen <=> Pyridoxal + Ammonia + Hydrogen peroxide (R01710, EC 1.4.3.5). Catalysed by pyridoxamine 5'-phosphate oxidase: pdxH.
  Pyridoxamine => Pyridoxamine phosphate. ATP + Pyridoxamine <=> ADP + Pyridoxamine phosphate (R02493, EC 2.7.1.35). Catalysed by pyridoxine kinase: pdxY.

[Modules complete in this genome]
  Pyridoxal phosphate biosynthesis, R5P + glyceraldehyde-3P + glutamine => pyridoxal-P (M00916)
